MapMan bin: Vesicle trafficking > post-Golgi trafficking > vesicle tethering > Golgin-mediated tethering > golgin (GC1)
Species: Oryza sativa Kitaake
Database: MapMan bin assignment (PLAZA 5.0)
Identifier: 22.3.4.10.3
Parent bin: Vesicle trafficking > post-Golgi trafficking > vesicle tethering > Golgin-mediated tethering

Genes assigned to this bin (1):
- OsKitaake01g322000
